Gut microbiome atlas model msp_0561: Propanoate metabolism
Organism: unclassified Lachnospiraceae (metagenomic species pangenome msp_0561)
9 reactions.
The model file names no subsystems; reactions are grouped by the subsystem or pathway that their identifiers have in BiGG, VMH, KEGG or MetaCyc, so a group may be only a fragment of its pathway.

reaction | equation | compartment | EC | gene rule | PMID
rxn00675: Propinol adenylate:CoA ligase (AMP-forming) | CoA + Propionyladenylate => AMP + Propionyl-CoA | cytosol | 6.2.1.1, 6.2.1.17 | - | -
rxn00670: acetyl-CoA:phosphate acetyltransferase | Phosphate + H+ + Propionyl-CoA <=> CoA + Propionyl phosphate | cytosol | 2.3.1.8 | - | -
rxn00985: ATP:acetate phosphotransferase | ADP + Propionyl phosphate => ATP + H+ + Propionate | cytosol | 2.7.2.1, 2.7.2.15 | - | -
rxn01056: Acetyl-CoA:propanoate CoA-transferase | Propionate + Lactoyl-CoA <=> Propionyl-CoA + L-Lactate | cytosol | 2.8.3.1 | - | -
rxn14178: 2-oxobutanoate:ferredoxin 2-oxidoreductase (CoA-propanoylating) | CoA + 2-Oxobutyrate + 2 Oxidizedferredoxin <=> CO2 + 2 H+ + Propionyl-CoA + 2 Reducedferredoxin | cytosol | 1.2.7.1, 1.2.7.2 | - | -
rxn00748: Glycerone-phosphate phospho-lyase | Glycerone-phosphate => Phosphate + H+ + 2-Oxopropanal | cytosol | 4.2.3.3 | - | -
rxn00986: Propanoate:CoA ligase (AMP-forming) | PPi + Propionyladenylate => ATP + H+ + Propionate | cytosol | 6.2.1.1, 6.2.1.17 | - | -
rxn01710: Propane-1,3-diol:NAD+ 1-oxidoreductase | NADH + H+ + Propanal => NAD + Optal | cytosol | 1.1.1.202 | - | -
rxn04794: Acetyl-CoA:formate C-acetyltransferase | CoA + 2-Oxobutyrate => Formate + Propionyl-CoA | cytosol | 2.3.1.54 | - | -